Fatty acid beta-oxidation in Azomonas agilis

Class: Lipid metabolism. Proteins placed by automatic annotation (unreviewed entries).

Member: acetyl-CoA C-acyltransferase (EC 2.3.1.16). Genes: fadA (LX59_00021, A0A562J1K4)
  an acyl-CoA + acetyl-CoA = a 3-oxoacyl-CoA + CoA [RHEA:21564]
Member: 3-hydroxyacyl-CoA dehydrogenase (EC 1.1.1.35). Genes: LX59_02019 (A0A562I1U7), LX59_00022 (A0A562J1Y5)
  a (3S)-3-hydroxyacyl-CoA + NAD(+) = a 3-oxoacyl-CoA + NADH + H(+) [RHEA:22432]
